Organism: Durio zibethinus
Source: MapMan bin assignment (PLAZA 5.0)

Core modules (21):
Duzib041G0437, Duzib041G0679, Duzib052G1110, Duzib068G0105, Duzib093G1487, Duzib116G0376, Duzib116G0856, Duzib128G0584, Duzib132G0011, Duzib133G0445, Duzib138G0831, Duzib138G0892, Duzib147G0093, Duzib151G0282, Duzib151G0379, Duzib205G1530, Duzib212G0338, Duzib212G0880, Duzib248G0309, Duzib264G0227, Duzib268G0692

BAF-type modules (15):
Duzib052G0460, Duzib093G1480, Duzib106G1326, Duzib116G0459, Duzib128G1942, Duzib132G1240, Duzib160G0780, Duzib170G0123, Duzib177G0505, Duzib177G0889, Duzib192G0540, Duzib213G0265, Duzib213G0648, Duzib235G0585, Duzib248G0426

Plant-specific components (18):
Duzib052G1036, Duzib068G0714, Duzib068G1120, Duzib084G0585, Duzib133G0531, Duzib138G1320, Duzib147G1389, Duzib150G1049, Duzib151G0556, Duzib151G0571, Duzib168G0754, Duzib168G2271, Duzib187G1380, Duzib192G0624, Duzib205G0371, Duzib205G1689, Duzib264G0454, Duzib268G1331

MapMan bin: Chromatin organisation > nucleosome remodeling > SWI/SNF chromatin remodeling complexes
Identifier: 12.4.1
Parent bin: Chromatin organisation > nucleosome remodeling
Child terms with annotated genes: Chromatin organisation > nucleosome remodeling > SWI/SNF chromatin remodeling complexes > core modules (21); Chromatin organisation > nucleosome remodeling > SWI/SNF chromatin remodeling complexes > BAF-type modules (15); Chromatin organisation > nucleosome remodeling > SWI/SNF chromatin remodeling complexes > plant-specific components (18)
